Pentose and glucuronate interconversions in Flavonifractor plautii ERR1022446
Subsystem of AGORA2 Flavonifractor plautii ERR1022446, a genome-scale metabolic model of Flavonifractor plautii ERR1022446, version 2.01. It holds 7 reactions and 8 genes.

1. glucuronate isomerase (D-glucuronate), EC 5.3.1.12
   D-glucuronate <=> D-Fructuronate  (cytosol)
   Genes: ERR1022446.contigs.RAST.CDS.1119

2. Mannonate oxidoreductase, EC 1.1.1.57
   D-Mannonate + NAD+ <=> D-Fructuronate + H+ + NADH  (cytosol)
   Genes: ERR1022446.contigs.RAST.CDS.1111

3. glucuronate isomerase (D-galacturonate), EC 5.3.1.12
   D-Galacturonate <=> D-Tagaturonate  (cytosol)
   Genes: ERR1022446.contigs.RAST.CDS.1119

4. tagaturonate reductase, EC 1.1.1.58
   D-Altronate + NAD+ <=> H+ + NADH + D-Tagaturonate  (cytosol)
   Genes: ERR1022446.contigs.RAST.CDS.1122

5. Lacaldehyde reductase (R-propane-1,2-diol forming), NADPH, EC 1.1.1.21
   H+ + (R)-lactaldehyde + NADPH <=> (R)-propane-1,2-diol + NADP+  (cytosol)
   Genes: ERR1022446.contigs.RAST.CDS.951

6. D-mannonate hydrolyase, EC 4.2.1.8
   D-Mannonate => 2-Dehydro-3-deoxy-D-gluconate + H2O  (cytosol)
   Genes: ERR1022446.contigs.RAST.CDS.1110 or ERR1022446.contigs.RAST.CDS.207 or ERR1022446.contigs.RAST.CDS.1093

7. 2-dehydro-3-deoxygluconokinase, EC 2.7.1.178, 2.7.1.45
   2-Dehydro-3-deoxy-D-gluconate + ATP => 2-Dehydro-3-deoxy-D-gluconate 6-phosphate + ADP + H+  (cytosol)
   Genes: ERR1022446.contigs.RAST.CDS.1108

Genes: ERR1022446.contigs.RAST.CDS.1108, ERR1022446.contigs.RAST.CDS.1119, ERR1022446.contigs.RAST.CDS.951, ERR1022446.contigs.RAST.CDS.1111, ERR1022446.contigs.RAST.CDS.1110, ERR1022446.contigs.RAST.CDS.207, ERR1022446.contigs.RAST.CDS.1093, ERR1022446.contigs.RAST.CDS.1122